L-proline degradation into L-glutamate in Psilopogon haemacephalus

Class: Amino-acid degradation. Proteins placed by automatic annotation (unreviewed entries).

Sub-pathway: L-glutamate from L-proline
Step 2 of 2: L-glutamate gamma-semialdehyde dehydrogenase (EC 1.2.1.88). Genes: Aldh4a1 (PSIHAE_R12703, A0A7K9CNS9)
  L-glutamate 5-semialdehyde + NAD(+) + H2O = L-glutamate + NADH + 2 H(+) [RHEA:30235]
